Pentose phosphate pathway in Roseibium suaedae

Class: Carbohydrate degradation. Proteins placed by automatic annotation (unreviewed entries).

Sub-pathway: D-ribose 5-phosphate from D-ribulose 5-phosphate (non-oxidative stage)
Step 1 of 1: ribose-5-phosphate isomerase (EC 5.3.1.6). Genes: rpiA (SAMN05444272_3277, A0A1M7LQ48)
  aldehydo-D-ribose 5-phosphate = D-ribulose 5-phosphate [RHEA:14657]

Sub-pathway: D-glyceraldehyde 3-phosphate and beta-D-fructose 6-phosphate from D-ribose 5-phosphate and D-xylulose 5-phosphate (non-oxidative stage)
Step 2 of 3: transaldolase (EC 2.2.1.2). Genes: tal (SAMN05444272_0191, A0A1M6ZBN0)
  D-sedoheptulose 7-phosphate + D-glyceraldehyde 3-phosphate = D-erythrose 4-phosphate + beta-D-fructose 6-phosphate [RHEA:17053]

Sub-pathway: D-ribulose 5-phosphate from D-glucose 6-phosphate (oxidative stage)
Step 1 of 3: glucose-6-phosphate dehydrogenase (NADP(+)) (EC 1.1.1.49); glucose-6-phosphate dehydrogenase [NAD(P)(+)] (EC 1.1.1.363). Genes: zwf (SAMN05444272_1991, A0A1M7GQG6)
  D-glucose 6-phosphate + NADP(+) = 6-phospho-D-glucono-1,5-lactone + NADPH + H(+) [RHEA:15841]
Step 3 of 3: phosphogluconate dehydrogenase (NADP(+)-dependent, decarboxylating) (EC 1.1.1.44). Genes: SAMN05444272_2525 (A0A1M7IFU9)
  6-phospho-D-gluconate + NADP(+) = D-ribulose 5-phosphate + CO2 + NADPH [RHEA:10116]
